Trehalose biosynthesis in Acidianus sulfidivorans JP7

Class: Glycan biosynthesis. Proteins placed by automatic annotation (unreviewed entries).

Other members. Genes: treZ (DFR86_07950, A0A2U9IN83)
